Pathway: Arginine biosynthesis - Misgurnus anguillicaudatus (oriental weatherfish)
KEGG pathway manu00220
Organism: Misgurnus anguillicaudatus (oriental weatherfish) (Eukaryotes > Animals > Fishes > Cypriniformes)
Derived from the reference map by orthology, which does not show that the pathway is active here.
Class: Metabolism > Amino acid metabolism

[Ornithine-ammonia cycle (module M00978, partly present)]
Step 1: Ammonia => L-Glutamine. ATP + L-Glutamate + Ammonia <=> ADP + Orthophosphate + L-Glutamine (R00253, EC 6.3.1.2). Catalysed by glutamine synthetase: 129423823, glula (129442465).
Step 2: L-Glutamine => Carbamoyl phosphate. 2 ATP + L-Glutamine + HCO3- + H2O <=> 2 ADP + Orthophosphate + L-Glutamate + Carbamoyl phosphate (R00575, EC 6.3.5.5). Catalysed by carbamoyl-phosphate synthase / aspartate carbamoyltransferase / dihydroorotase: cad (129429072).
Step 3: Carbamoyl phosphate => L-Citrulline. Reaction R01398. No gene is listed for this step.
Step 4: L-Citrulline => N-(L-Arginino)succinate. ATP + L-Citrulline + L-Aspartate <=> AMP + Diphosphate + N-(L-Arginino)succinate (R01954, EC 6.3.4.5). Catalysed by argininosuccinate synthase: ass1 (129439582).
Step 5: N-(L-Arginino)succinate => L-Arginine. N-(L-Arginino)succinate <=> Fumarate + L-Arginine (R01086, EC 4.3.2.1). Catalysed by argininosuccinate lyase: asl (129424477).
Step 6: L-Arginine => CO2 + Ammonia. Reaction R13308. No gene is listed for this step.

[Further reactions]
N-Acetylornithine => L-Ornithine. N-Acetylornithine + H2O <=> Acetate + L-Ornithine (R00669, EC 3.5.1.14). Catalysed by aminoacylase: 129453712.
L-Arginine => L-Ornithine + Urea. L-Arginine + H2O <=> L-Ornithine + Urea (R00551, EC 3.5.3.1). Catalysed by arginase: arg2 (129416139), arg1 (129420430).
L-Glutamate <=> Ammonia. L-Glutamate + NAD+ + H2O <=> 2-Oxoglutarate + Ammonia + NADH + H+ (R00243, EC 1.4.1.3). Catalysed by glutamate dehydrogenase (NAD(P)+): glud1a (129415633), glud1b (129420849).
L-Glutamate <=> Ammonia. L-Glutamate + NADP+ + H2O <=> 2-Oxoglutarate + Ammonia + NADPH + H+ (R00248, EC 1.4.1.3). Catalysed by glutamate dehydrogenase (NAD(P)+): glud1a, glud1b.
L-Arginine <=> L-Citrulline. 2 L-Arginine + 4 Oxygen + 3 NADPH + 3 H+ <=> 2 Nitric oxide + 2 L-Citrulline + 3 NADP+ + 4 H2O (R00557, EC 1.14.13.39). Catalysed by nitric-oxide synthase, brain: nos1 (129439681); nitric-oxide synthase, inducible: nos2a (129440617), nos2b (129438178).
L-Glutamine => Ammonia. L-Glutamine + H2O <=> L-Glutamate + Ammonia (R00256, EC 3.5.1.2, 6.3.5.5). Catalysed by glutaminase: gls2a (129414856), glsb (129451624), glsl (129433400), 129452653, gls2b (129453775), glsa (129454250); carbamoyl-phosphate synthase / aspartate carbamoyltransferase / dihydroorotase: cad.
2-Oxoglutarate => L-Glutamate. L-Alanine + 2-Oxoglutarate <=> Pyruvate + L-Glutamate (R00258, EC 2.6.1.2). Catalysed by alanine transaminase: 129441509, gpt (129442588), gpt2 (129446515), gptl (129429373), si:ch211-217a12.1 (129421072).
2-Oxoglutarate => L-Glutamate. L-Aspartate + 2-Oxoglutarate <=> Oxaloacetate + L-Glutamate (R00355, EC 2.6.1.1). Catalysed by aspartate aminotransferase, cytoplasmic: got1l1 (129414927), got1 (129416226); aspartate aminotransferase, mitochondrial: got2a (129419366), got2b (129448377).

[Compounds on the reference map, across all species]
CO2; Ammonia; L-Glutamate; 2-Oxoglutarate; L-Aspartate; L-Arginine; L-Glutamine; L-Ornithine; Urea; Fumarate; Carbamoyl phosphate; L-Citrulline; N-Acetylornithine; N-Acetyl-L-glutamate; Urea-1-carboxylate; N-Acetyl-L-glutamate 5-semialdehyde; N-(L-Arginino)succinate; N-Acetyl-L-glutamate 5-phosphate; N-Acetyl-L-citrulline; LysW-L-glutamate; LysW-L-glutamyl 5-phosphate; LysW-L-glutamate 5-semialdehyde; LysW-L-ornithine

[Related pathways]
Citrate cycle (TCA cycle); Pyrimidine metabolism; Alanine, aspartate and glutamate metabolism; Arginine and proline metabolism; D-Amino acid metabolism; Nitrogen metabolism
